Organism: Anthoceros agrestis
Source: MapMan bin assignment (PLAZA 5.0)

DNA-dependent polymerase (Pol) complexes (26):
AagrBONN_evm.TU.Sc2ySwM_344.4292, AagrBONN_evm.TU.Sc2ySwM_368.2216, AagrBONN_evm.TU.Sc2ySwM_368.1572, AagrBONN_evm.TU.Sc2ySwM_295.3, AagrBONN_evm.TU.Sc2ySwM_368.1682, AagrBONN_evm.TU.Sc2ySwM_117.2300, AagrBONN_evm.TU.Sc2ySwM_117.3970, AagrBONN_evm.TU.Sc2ySwM_362.381, AagrBONN_evm.TU.Sc2ySwM_344.4289, AagrBONN_evm.TU.Sc2ySwM_117.4097, AagrBONN_evm.TU.Sc2ySwM_344.3419, AagrBONN_evm.TU.Sc2ySwM_117.3306, AagrBONN_evm.TU.Sc2ySwM_228.1946, AagrBONN_evm.TU.Sc2ySwM_344.663, AagrBONN_evm.TU.Sc2ySwM_362.2196, AagrBONN_evm.TU.Sc2ySwM_344.1343, AagrBONN_evm.TU.Sc2ySwM_26.4, AagrBONN_evm.TU.Sc2ySwM_368.1582, AagrBONN_evm.TU.Sc2ySwM_368.2434, AagrBONN_evm.TU.Sc2ySwM_362.366, AagrBONN_evm.TU.Sc2ySwM_344.2510, AagrBONN_evm.TU.Sc2ySwM_362.1866, AagrBONN_evm.TU.Sc2ySwM_344.2821, AagrBONN_evm.TU.Sc2ySwM_287.2, AagrBONN_evm.TU.Sc2ySwM_344.4913,
AagrBONN_evm.TU.Sc2ySwM_228.2856__2857

Polymerase I-dependent transcription (9):
AagrBONN_evm.TU.Sc2ySwM_117.2125, AagrBONN_evm.TU.Sc2ySwM_117.2968, AagrBONN_evm.TU.Sc2ySwM_228.123, AagrBONN_evm.TU.Sc2ySwM_344.2899, AagrBONN_evm.TU.Sc2ySwM_362.1334, AagrBONN_evm.TU.Sc2ySwM_362.1335, AagrBONN_evm.TU.Sc2ySwM_368.2707, AagrBONN_evm.TU.Sc2ySwM_368.2744, AagrBONN_evm.TU.Sc2ySwM_369.75

Polymerase II-dependent transcription (145):
AagrBONN_evm.TU.Sc2ySwM_362.903, AagrBONN_evm.TU.Sc2ySwM_369.194, AagrBONN_evm.TU.Sc2ySwM_228.1705, AagrBONN_evm.TU.Sc2ySwM_228.2256, AagrBONN_evm.TU.Sc2ySwM_228.4408, AagrBONN_evm.TU.Sc2ySwM_362.2934, AagrBONN_evm.TU.Sc2ySwM_117.3890, AagrBONN_evm.TU.Sc2ySwM_344.2569, AagrBONN_evm.TU.Sc2ySwM_117.372, AagrBONN_evm.TU.Sc2ySwM_344.5098, AagrBONN_evm.TU.Sc2ySwM_344.4413, AagrBONN_evm.TU.Sc2ySwM_368.2338, AagrBONN_evm.TU.Sc2ySwM_344.2640, AagrBONN_evm.TU.Sc2ySwM_241.1, AagrBONN_evm.TU.Sc2ySwM_344.5345, AagrBONN_evm.TU.Sc2ySwM_344.4431, AagrBONN_evm.TU.Sc2ySwM_368.1687, AagrBONN_evm.TU.Sc2ySwM_344.4280, AagrBONN_evm.TU.Sc2ySwM_362.2472, AagrBONN_evm.TU.Sc2ySwM_117.3356, AagrBONN_evm.TU.Sc2ySwM_228.3786, AagrBONN_evm.TU.Sc2ySwM_228.2890, AagrBONN_evm.TU.Sc2ySwM_368.3271, AagrBONN_evm.TU.Sc2ySwM_368.1659, AagrBONN_evm.TU.Sc2ySwM_117.47,
AagrBONN_evm.TU.Sc2ySwM_362.1720, AagrBONN_evm.TU.Sc2ySwM_368.1188, AagrBONN_evm.TU.Sc2ySwM_344.3801, AagrBONN_evm.TU.Sc2ySwM_344.4287, AagrBONN_evm.TU.Sc2ySwM_368.1955, AagrBONN_evm.TU.Sc2ySwM_362.1467, AagrBONN_evm.TU.Sc2ySwM_362.1915, AagrBONN_evm.TU.Sc2ySwM_228.4384, AagrBONN_evm.TU.Sc2ySwM_228.2391, AagrBONN_evm.TU.Sc2ySwM_368.1522, AagrBONN_evm.TU.Sc2ySwM_368.861, AagrBONN_evm.TU.Sc2ySwM_344.774, AagrBONN_evm.TU.Sc2ySwM_344.156, AagrBONN_evm.TU.Sc2ySwM_117.205, AagrBONN_evm.TU.Sc2ySwM_368.1956, AagrBONN_evm.TU.Sc2ySwM_117.270, AagrBONN_evm.TU.Sc2ySwM_369.268, AagrBONN_evm.TU.Sc2ySwM_117.1357, AagrBONN_evm.TU.Sc2ySwM_117.2062, AagrBONN_evm.TU.Sc2ySwM_344.5302, AagrBONN_evm.TU.Sc2ySwM_228.2745, AagrBONN_evm.TU.Sc2ySwM_340.284, AagrBONN_evm.TU.Sc2ySwM_368.463, AagrBONN_evm.TU.Sc2ySwM_117.1661, AagrBONN_evm.TU.Sc2ySwM_344.2279,
AagrBONN_evm.TU.Sc2ySwM_344.5487, AagrBONN_evm.TU.Sc2ySwM_368.1787, AagrBONN_evm.TU.Sc2ySwM_117.435, AagrBONN_evm.TU.Sc2ySwM_344.2105, AagrBONN_evm.TU.Sc2ySwM_228.3625, AagrBONN_evm.TU.Sc2ySwM_228.1658, AagrBONN_evm.TU.Sc2ySwM_368.1707, AagrBONN_evm.TU.Sc2ySwM_344.2458, AagrBONN_evm.TU.Sc2ySwM_368.1269, AagrBONN_evm.TU.Sc2ySwM_344.1873, AagrBONN_evm.TU.Sc2ySwM_228.780, AagrBONN_evm.TU.Sc2ySwM_117.2251, AagrBONN_evm.TU.Sc2ySwM_344.2318, AagrBONN_evm.TU.Sc2ySwM_368.1784, AagrBONN_evm.TU.Sc2ySwM_368.3268, AagrBONN_evm.TU.Sc2ySwM_117.3880, AagrBONN_evm.TU.Sc2ySwM_368.1354, AagrBONN_evm.TU.Sc2ySwM_344.280, AagrBONN_evm.TU.Sc2ySwM_369.71, AagrBONN_evm.TU.Sc2ySwM_228.3234, AagrBONN_evm.TU.Sc2ySwM_296.2, AagrBONN_evm.TU.Sc2ySwM_228.2345, AagrBONN_evm.TU.Sc2ySwM_340.376, AagrBONN_evm.TU.Sc2ySwM_362.1507, AagrBONN_evm.TU.Sc2ySwM_344.2457,
AagrBONN_evm.TU.Sc2ySwM_344.4067, AagrBONN_evm.TU.Sc2ySwM_344.3483, AagrBONN_evm.TU.Sc2ySwM_228.5787, AagrBONN_evm.TU.Sc2ySwM_228.2892, AagrBONN_evm.TU.Sc2ySwM_228.3176, AagrBONN_evm.TU.Sc2ySwM_117.630, AagrBONN_evm.TU.Sc2ySwM_228.2387, AagrBONN_evm.TU.Sc2ySwM_228.4136, AagrBONN_evm.TU.Sc2ySwM_369.275, AagrBONN_evm.TU.Sc2ySwM_344.5188, AagrBONN_evm.TU.Sc2ySwM_344.2667, AagrBONN_evm.TU.Sc2ySwM_368.1688, AagrBONN_evm.TU.Sc2ySwM_117.1849, AagrBONN_evm.TU.Sc2ySwM_228.154, AagrBONN_evm.TU.Sc2ySwM_362.1658, AagrBONN_evm.TU.Sc2ySwM_228.4939, AagrBONN_evm.TU.Sc2ySwM_362.1673, AagrBONN_evm.TU.Sc2ySwM_228.4680, AagrBONN_evm.TU.Sc2ySwM_369.142, AagrBONN_evm.TU.Sc2ySwM_117.1066, AagrBONN_evm.TU.Sc2ySwM_344.985, AagrBONN_evm.TU.Sc2ySwM_117.2728, AagrBONN_evm.TU.Sc2ySwM_362.2238, AagrBONN_evm.TU.Sc2ySwM_228.4806, AagrBONN_evm.TU.Sc2ySwM_344.1648,
AagrBONN_evm.TU.Sc2ySwM_362.582, AagrBONN_evm.TU.Sc2ySwM_228.3787, AagrBONN_evm.TU.Sc2ySwM_117.989, AagrBONN_evm.TU.Sc2ySwM_368.2529, AagrBONN_evm.TU.Sc2ySwM_362.2353, AagrBONN_evm.TU.Sc2ySwM_344.2570, AagrBONN_evm.TU.Sc2ySwM_228.4542, AagrBONN_evm.TU.Sc2ySwM_362.2805, AagrBONN_evm.TU.Sc2ySwM_344.250, AagrBONN_evm.TU.Sc2ySwM_228.3950, AagrBONN_evm.TU.Sc2ySwM_117.1064, AagrBONN_evm.TU.Sc2ySwM_344.2127, AagrBONN_evm.TU.Sc2ySwM_344.3285, AagrBONN_evm.TU.Sc2ySwM_368.1922, AagrBONN_evm.TU.Sc2ySwM_362.1623, AagrBONN_evm.TU.Sc2ySwM_117.1770, AagrBONN_evm.TU.Sc2ySwM_117.2245, AagrBONN_evm.TU.Sc2ySwM_368.749, AagrBONN_evm.TU.Sc2ySwM_228.3334, AagrBONN_evm.TU.Sc2ySwM_117.3403, AagrBONN_evm.TU.Sc2ySwM_117.3105, AagrBONN_evm.TU.Sc2ySwM_344.4237, AagrBONN_evm.TU.Sc2ySwM_362.2892, AagrBONN_evm.TU.Sc2ySwM_117.1673, AagrBONN_evm.TU.Sc2ySwM_369.277,
AagrBONN_evm.TU.Sc2ySwM_228.5788, AagrBONN_evm.TU.Sc2ySwM_226.1, AagrBONN_evm.TU.Sc2ySwM_344.270, AagrBONN_evm.TU.Sc2ySwM_368.381, AagrBONN_evm.TU.Sc2ySwM_228.1549, AagrBONN_evm.TU.Sc2ySwM_228.5579, AagrBONN_evm.TU.Sc2ySwM_368.1953, AagrBONN_evm.TU.Sc2ySwM_344.809, AagrBONN_evm.TU.Sc2ySwM_344.3208, AagrBONN_evm.TU.Sc2ySwM_117.2767, AagrBONN_evm.TU.Sc2ySwM_228.4423, AagrBONN_evm.TU.Sc2ySwM_344.3312, AagrBONN_evm.TU.Sc2ySwM_369.532, AagrBONN_evm.TU.Sc2ySwM_228.2864, AagrBONN_evm.TU.Sc2ySwM_117.908, AagrBONN_evm.TU.Sc2ySwM_117.1037, AagrBONN_evm.TU.Sc2ySwM_362.2827, AagrBONN_evm.TU.Sc2ySwM_117.2257, AagrBONN_evm.TU.Sc2ySwM_362.1766, AagrBONN_evm.TU.Sc2ySwM_344.1430

Polymerase III-dependent transcription (20):
AagrBONN_evm.TU.Sc2ySwM_117.3785, AagrBONN_evm.TU.Sc2ySwM_228.1250, AagrBONN_evm.TU.Sc2ySwM_228.1706, AagrBONN_evm.TU.Sc2ySwM_228.2864, AagrBONN_evm.TU.Sc2ySwM_228.4391, AagrBONN_evm.TU.Sc2ySwM_228.5087, AagrBONN_evm.TU.Sc2ySwM_228.5644, AagrBONN_evm.TU.Sc2ySwM_340.755, AagrBONN_evm.TU.Sc2ySwM_344.3508, AagrBONN_evm.TU.Sc2ySwM_344.3654, AagrBONN_evm.TU.Sc2ySwM_344.3723, AagrBONN_evm.TU.Sc2ySwM_344.423, AagrBONN_evm.TU.Sc2ySwM_344.4231, AagrBONN_evm.TU.Sc2ySwM_344.4525, AagrBONN_evm.TU.Sc2ySwM_344.4533, AagrBONN_evm.TU.Sc2ySwM_344.5457, AagrBONN_evm.TU.Sc2ySwM_362.2764, AagrBONN_evm.TU.Sc2ySwM_362.2853, AagrBONN_evm.TU.Sc2ySwM_368.1462, AagrBONN_evm.TU.Sc2ySwM_369.384

Transcriptional regulation (279):
AagrBONN_evm.TU.Sc2ySwM_117.110, AagrBONN_evm.TU.Sc2ySwM_117.1143, AagrBONN_evm.TU.Sc2ySwM_117.1180, AagrBONN_evm.TU.Sc2ySwM_117.1190, AagrBONN_evm.TU.Sc2ySwM_117.1199, AagrBONN_evm.TU.Sc2ySwM_117.1228, AagrBONN_evm.TU.Sc2ySwM_117.1287, AagrBONN_evm.TU.Sc2ySwM_117.1307, AagrBONN_evm.TU.Sc2ySwM_117.137, AagrBONN_evm.TU.Sc2ySwM_117.1463, AagrBONN_evm.TU.Sc2ySwM_117.1560, AagrBONN_evm.TU.Sc2ySwM_117.1606, AagrBONN_evm.TU.Sc2ySwM_117.1639, AagrBONN_evm.TU.Sc2ySwM_117.1657, AagrBONN_evm.TU.Sc2ySwM_117.1667, AagrBONN_evm.TU.Sc2ySwM_117.175, AagrBONN_evm.TU.Sc2ySwM_117.1808, AagrBONN_evm.TU.Sc2ySwM_117.1810, AagrBONN_evm.TU.Sc2ySwM_117.1818, AagrBONN_evm.TU.Sc2ySwM_117.1831, AagrBONN_evm.TU.Sc2ySwM_117.1846, AagrBONN_evm.TU.Sc2ySwM_117.1872, AagrBONN_evm.TU.Sc2ySwM_117.1950, AagrBONN_evm.TU.Sc2ySwM_117.1994, AagrBONN_evm.TU.Sc2ySwM_117.2010,
AagrBONN_evm.TU.Sc2ySwM_117.2269, AagrBONN_evm.TU.Sc2ySwM_117.2312, AagrBONN_evm.TU.Sc2ySwM_117.2459, AagrBONN_evm.TU.Sc2ySwM_117.2512, AagrBONN_evm.TU.Sc2ySwM_117.2516, AagrBONN_evm.TU.Sc2ySwM_117.2539, AagrBONN_evm.TU.Sc2ySwM_117.257, AagrBONN_evm.TU.Sc2ySwM_117.2579, AagrBONN_evm.TU.Sc2ySwM_117.2608, AagrBONN_evm.TU.Sc2ySwM_117.2679, AagrBONN_evm.TU.Sc2ySwM_117.2687, AagrBONN_evm.TU.Sc2ySwM_117.2737, AagrBONN_evm.TU.Sc2ySwM_117.2756, AagrBONN_evm.TU.Sc2ySwM_117.2893, AagrBONN_evm.TU.Sc2ySwM_117.2941, AagrBONN_evm.TU.Sc2ySwM_117.2978, AagrBONN_evm.TU.Sc2ySwM_117.3069, AagrBONN_evm.TU.Sc2ySwM_117.3123, AagrBONN_evm.TU.Sc2ySwM_117.3265, AagrBONN_evm.TU.Sc2ySwM_117.3347, AagrBONN_evm.TU.Sc2ySwM_117.3375, AagrBONN_evm.TU.Sc2ySwM_117.3491, AagrBONN_evm.TU.Sc2ySwM_117.3543, AagrBONN_evm.TU.Sc2ySwM_117.3967, AagrBONN_evm.TU.Sc2ySwM_117.4075,
AagrBONN_evm.TU.Sc2ySwM_117.408, AagrBONN_evm.TU.Sc2ySwM_117.4205, AagrBONN_evm.TU.Sc2ySwM_117.448, AagrBONN_evm.TU.Sc2ySwM_117.741, AagrBONN_evm.TU.Sc2ySwM_117.764, AagrBONN_evm.TU.Sc2ySwM_117.780, AagrBONN_evm.TU.Sc2ySwM_117.844, AagrBONN_evm.TU.Sc2ySwM_117.848, AagrBONN_evm.TU.Sc2ySwM_117.961, AagrBONN_evm.TU.Sc2ySwM_117.966, AagrBONN_evm.TU.Sc2ySwM_228.107, AagrBONN_evm.TU.Sc2ySwM_228.1133, AagrBONN_evm.TU.Sc2ySwM_228.1248, AagrBONN_evm.TU.Sc2ySwM_228.1252, AagrBONN_evm.TU.Sc2ySwM_228.1253, AagrBONN_evm.TU.Sc2ySwM_228.1284, AagrBONN_evm.TU.Sc2ySwM_228.1291, AagrBONN_evm.TU.Sc2ySwM_228.1311, AagrBONN_evm.TU.Sc2ySwM_228.1342, AagrBONN_evm.TU.Sc2ySwM_228.1662, AagrBONN_evm.TU.Sc2ySwM_228.1676, AagrBONN_evm.TU.Sc2ySwM_228.1691, AagrBONN_evm.TU.Sc2ySwM_228.1764, AagrBONN_evm.TU.Sc2ySwM_228.1922, AagrBONN_evm.TU.Sc2ySwM_228.1932,
AagrBONN_evm.TU.Sc2ySwM_228.2045, AagrBONN_evm.TU.Sc2ySwM_228.2153, AagrBONN_evm.TU.Sc2ySwM_228.2164, AagrBONN_evm.TU.Sc2ySwM_228.2166, AagrBONN_evm.TU.Sc2ySwM_228.2189, AagrBONN_evm.TU.Sc2ySwM_228.2245, AagrBONN_evm.TU.Sc2ySwM_228.225, AagrBONN_evm.TU.Sc2ySwM_228.2297, AagrBONN_evm.TU.Sc2ySwM_228.231, AagrBONN_evm.TU.Sc2ySwM_228.2356, AagrBONN_evm.TU.Sc2ySwM_228.248, AagrBONN_evm.TU.Sc2ySwM_228.253, AagrBONN_evm.TU.Sc2ySwM_228.2547, AagrBONN_evm.TU.Sc2ySwM_228.2626, AagrBONN_evm.TU.Sc2ySwM_228.2670, AagrBONN_evm.TU.Sc2ySwM_228.2686, AagrBONN_evm.TU.Sc2ySwM_228.2716, AagrBONN_evm.TU.Sc2ySwM_228.2717, AagrBONN_evm.TU.Sc2ySwM_228.2746, AagrBONN_evm.TU.Sc2ySwM_228.2794, AagrBONN_evm.TU.Sc2ySwM_228.2823, AagrBONN_evm.TU.Sc2ySwM_228.2826, AagrBONN_evm.TU.Sc2ySwM_228.285, AagrBONN_evm.TU.Sc2ySwM_228.2870, AagrBONN_evm.TU.Sc2ySwM_228.288,
AagrBONN_evm.TU.Sc2ySwM_228.291, AagrBONN_evm.TU.Sc2ySwM_228.3088, AagrBONN_evm.TU.Sc2ySwM_228.3206, AagrBONN_evm.TU.Sc2ySwM_228.3233, AagrBONN_evm.TU.Sc2ySwM_228.3495, AagrBONN_evm.TU.Sc2ySwM_228.3529, AagrBONN_evm.TU.Sc2ySwM_228.3653, AagrBONN_evm.TU.Sc2ySwM_228.3663, AagrBONN_evm.TU.Sc2ySwM_228.3729, AagrBONN_evm.TU.Sc2ySwM_228.3754, AagrBONN_evm.TU.Sc2ySwM_228.3809, AagrBONN_evm.TU.Sc2ySwM_228.3823, AagrBONN_evm.TU.Sc2ySwM_228.387, AagrBONN_evm.TU.Sc2ySwM_228.3953, AagrBONN_evm.TU.Sc2ySwM_228.4086, AagrBONN_evm.TU.Sc2ySwM_228.4170, AagrBONN_evm.TU.Sc2ySwM_228.4171, AagrBONN_evm.TU.Sc2ySwM_228.4182, AagrBONN_evm.TU.Sc2ySwM_228.4512, AagrBONN_evm.TU.Sc2ySwM_228.4538, AagrBONN_evm.TU.Sc2ySwM_228.4547, AagrBONN_evm.TU.Sc2ySwM_228.4548, AagrBONN_evm.TU.Sc2ySwM_228.4589, AagrBONN_evm.TU.Sc2ySwM_228.4688, AagrBONN_evm.TU.Sc2ySwM_228.4689,
AagrBONN_evm.TU.Sc2ySwM_228.4711, AagrBONN_evm.TU.Sc2ySwM_228.4764, AagrBONN_evm.TU.Sc2ySwM_228.4770, AagrBONN_evm.TU.Sc2ySwM_228.4775, AagrBONN_evm.TU.Sc2ySwM_228.4787, AagrBONN_evm.TU.Sc2ySwM_228.4989, AagrBONN_evm.TU.Sc2ySwM_228.4993, AagrBONN_evm.TU.Sc2ySwM_228.5051, AagrBONN_evm.TU.Sc2ySwM_228.5092, AagrBONN_evm.TU.Sc2ySwM_228.5176, AagrBONN_evm.TU.Sc2ySwM_228.527, AagrBONN_evm.TU.Sc2ySwM_228.533, AagrBONN_evm.TU.Sc2ySwM_228.5574, AagrBONN_evm.TU.Sc2ySwM_228.5656, AagrBONN_evm.TU.Sc2ySwM_228.5795, AagrBONN_evm.TU.Sc2ySwM_228.5968, AagrBONN_evm.TU.Sc2ySwM_228.5970, AagrBONN_evm.TU.Sc2ySwM_228.602, AagrBONN_evm.TU.Sc2ySwM_228.636, AagrBONN_evm.TU.Sc2ySwM_228.652, AagrBONN_evm.TU.Sc2ySwM_228.848, AagrBONN_evm.TU.Sc2ySwM_228.992, AagrBONN_evm.TU.Sc2ySwM_327.3, AagrBONN_evm.TU.Sc2ySwM_340.1726, AagrBONN_evm.TU.Sc2ySwM_340.1810,
AagrBONN_evm.TU.Sc2ySwM_340.2105, AagrBONN_evm.TU.Sc2ySwM_340.222, AagrBONN_evm.TU.Sc2ySwM_340.233, AagrBONN_evm.TU.Sc2ySwM_340.244, AagrBONN_evm.TU.Sc2ySwM_340.300, AagrBONN_evm.TU.Sc2ySwM_340.304, AagrBONN_evm.TU.Sc2ySwM_340.314, AagrBONN_evm.TU.Sc2ySwM_340.370, AagrBONN_evm.TU.Sc2ySwM_340.414, AagrBONN_evm.TU.Sc2ySwM_340.417, AagrBONN_evm.TU.Sc2ySwM_340.509, AagrBONN_evm.TU.Sc2ySwM_340.96, AagrBONN_evm.TU.Sc2ySwM_344.1006, AagrBONN_evm.TU.Sc2ySwM_344.1007, AagrBONN_evm.TU.Sc2ySwM_344.1009, AagrBONN_evm.TU.Sc2ySwM_344.1092, AagrBONN_evm.TU.Sc2ySwM_344.1219, AagrBONN_evm.TU.Sc2ySwM_344.1280, AagrBONN_evm.TU.Sc2ySwM_344.1286, AagrBONN_evm.TU.Sc2ySwM_344.1346, AagrBONN_evm.TU.Sc2ySwM_344.1347, AagrBONN_evm.TU.Sc2ySwM_344.1612, AagrBONN_evm.TU.Sc2ySwM_344.1613, AagrBONN_evm.TU.Sc2ySwM_344.1743, AagrBONN_evm.TU.Sc2ySwM_344.1784,
AagrBONN_evm.TU.Sc2ySwM_344.1803, AagrBONN_evm.TU.Sc2ySwM_344.1895, AagrBONN_evm.TU.Sc2ySwM_344.2090, AagrBONN_evm.TU.Sc2ySwM_344.2110, AagrBONN_evm.TU.Sc2ySwM_344.217, AagrBONN_evm.TU.Sc2ySwM_344.2177, AagrBONN_evm.TU.Sc2ySwM_344.2180, AagrBONN_evm.TU.Sc2ySwM_344.2221, AagrBONN_evm.TU.Sc2ySwM_344.2539, AagrBONN_evm.TU.Sc2ySwM_344.2726, AagrBONN_evm.TU.Sc2ySwM_344.2750, AagrBONN_evm.TU.Sc2ySwM_344.3064, AagrBONN_evm.TU.Sc2ySwM_344.3068, AagrBONN_evm.TU.Sc2ySwM_344.3217, AagrBONN_evm.TU.Sc2ySwM_344.3421, AagrBONN_evm.TU.Sc2ySwM_344.3515, AagrBONN_evm.TU.Sc2ySwM_344.3597, AagrBONN_evm.TU.Sc2ySwM_344.3686, AagrBONN_evm.TU.Sc2ySwM_344.3748, AagrBONN_evm.TU.Sc2ySwM_344.3849, AagrBONN_evm.TU.Sc2ySwM_344.3873, AagrBONN_evm.TU.Sc2ySwM_344.3999, AagrBONN_evm.TU.Sc2ySwM_344.4139, AagrBONN_evm.TU.Sc2ySwM_344.4234, AagrBONN_evm.TU.Sc2ySwM_344.4406,
AagrBONN_evm.TU.Sc2ySwM_344.4502, AagrBONN_evm.TU.Sc2ySwM_344.4759, AagrBONN_evm.TU.Sc2ySwM_344.4987, AagrBONN_evm.TU.Sc2ySwM_344.4998, AagrBONN_evm.TU.Sc2ySwM_344.5023, AagrBONN_evm.TU.Sc2ySwM_344.5072, AagrBONN_evm.TU.Sc2ySwM_344.5104, AagrBONN_evm.TU.Sc2ySwM_344.5108, AagrBONN_evm.TU.Sc2ySwM_344.5207, AagrBONN_evm.TU.Sc2ySwM_344.5256, AagrBONN_evm.TU.Sc2ySwM_344.856, AagrBONN_evm.TU.Sc2ySwM_344.857, AagrBONN_evm.TU.Sc2ySwM_362.1212, AagrBONN_evm.TU.Sc2ySwM_362.1297, AagrBONN_evm.TU.Sc2ySwM_362.1300, AagrBONN_evm.TU.Sc2ySwM_362.1308, AagrBONN_evm.TU.Sc2ySwM_362.1398, AagrBONN_evm.TU.Sc2ySwM_362.1457, AagrBONN_evm.TU.Sc2ySwM_362.1577, AagrBONN_evm.TU.Sc2ySwM_362.1629, AagrBONN_evm.TU.Sc2ySwM_362.1802, AagrBONN_evm.TU.Sc2ySwM_362.1950, AagrBONN_evm.TU.Sc2ySwM_362.1951, AagrBONN_evm.TU.Sc2ySwM_362.2004, AagrBONN_evm.TU.Sc2ySwM_362.2031,
AagrBONN_evm.TU.Sc2ySwM_362.2140, AagrBONN_evm.TU.Sc2ySwM_362.2282, AagrBONN_evm.TU.Sc2ySwM_362.2543, AagrBONN_evm.TU.Sc2ySwM_362.2575, AagrBONN_evm.TU.Sc2ySwM_362.2576, AagrBONN_evm.TU.Sc2ySwM_362.2632, AagrBONN_evm.TU.Sc2ySwM_362.2671, AagrBONN_evm.TU.Sc2ySwM_362.2761, AagrBONN_evm.TU.Sc2ySwM_362.2784, AagrBONN_evm.TU.Sc2ySwM_362.2838, AagrBONN_evm.TU.Sc2ySwM_362.2947, AagrBONN_evm.TU.Sc2ySwM_362.385, AagrBONN_evm.TU.Sc2ySwM_362.436, AagrBONN_evm.TU.Sc2ySwM_362.679, AagrBONN_evm.TU.Sc2ySwM_362.680, AagrBONN_evm.TU.Sc2ySwM_362.714, AagrBONN_evm.TU.Sc2ySwM_362.879, AagrBONN_evm.TU.Sc2ySwM_368.1147, AagrBONN_evm.TU.Sc2ySwM_368.1155, AagrBONN_evm.TU.Sc2ySwM_368.1228, AagrBONN_evm.TU.Sc2ySwM_368.1430, AagrBONN_evm.TU.Sc2ySwM_368.1533, AagrBONN_evm.TU.Sc2ySwM_368.1570, AagrBONN_evm.TU.Sc2ySwM_368.1679, AagrBONN_evm.TU.Sc2ySwM_368.1736,
AagrBONN_evm.TU.Sc2ySwM_368.1800, AagrBONN_evm.TU.Sc2ySwM_368.1808, AagrBONN_evm.TU.Sc2ySwM_368.1903, AagrBONN_evm.TU.Sc2ySwM_368.192, AagrBONN_evm.TU.Sc2ySwM_368.1986, AagrBONN_evm.TU.Sc2ySwM_368.2072, AagrBONN_evm.TU.Sc2ySwM_368.2073, AagrBONN_evm.TU.Sc2ySwM_368.2166, AagrBONN_evm.TU.Sc2ySwM_368.2193, AagrBONN_evm.TU.Sc2ySwM_368.2284, AagrBONN_evm.TU.Sc2ySwM_368.2304, AagrBONN_evm.TU.Sc2ySwM_368.2479, AagrBONN_evm.TU.Sc2ySwM_368.2509, AagrBONN_evm.TU.Sc2ySwM_368.254, AagrBONN_evm.TU.Sc2ySwM_368.2587, AagrBONN_evm.TU.Sc2ySwM_368.2838, AagrBONN_evm.TU.Sc2ySwM_368.3002, AagrBONN_evm.TU.Sc2ySwM_368.3356, AagrBONN_evm.TU.Sc2ySwM_368.3422, AagrBONN_evm.TU.Sc2ySwM_368.735, AagrBONN_evm.TU.Sc2ySwM_369.130, AagrBONN_evm.TU.Sc2ySwM_369.132, AagrBONN_evm.TU.Sc2ySwM_369.156, AagrBONN_evm.TU.Sc2ySwM_369.244, AagrBONN_evm.TU.Sc2ySwM_369.292,
AagrBONN_evm.TU.Sc2ySwM_369.337, AagrBONN_evm.TU.Sc2ySwM_369.338, AagrBONN_evm.TU.Sc2ySwM_369.447, AagrBONN_evm.TU.Sc2ySwM_369.555

Organelle machinery (34):
AagrBONN_evm.TU.Sc2ySwM_228.1600, AagrBONN_evm.TU.Sc2ySwM_344.4889, AagrBONN_evm.TU.Sc2ySwM_228.3782, AagrBONN_evm.TU.Sc2ySwM_344.4007, AagrBONN_evm.TU.Sc2ySwM_362.1553, AagrBONN_evm.TU.Sc2ySwM_344.785, AagrBONN_evm.TU.Sc2ySwM_368.3177, AagrBONN_evm.TU.Sc2ySwM_117.3107, AagrBONN_evm.TU.Sc2ySwM_368.3437, AagrBONN_evm.TU.Sc2ySwM_362.2354, AagrBONN_evm.TU.Sc2ySwM_228.1452, AagrBONN_evm.TU.Sc2ySwM_344.784, AagrBONN_evm.TU.Sc2ySwM_117.1570, AagrBONN_evm.TU.Sc2ySwM_228.2688, AagrBONN_evm.TU.Sc2ySwM_344.4901, AagrBONN_evm.TU.Sc2ySwM_368.2672, AagrBONN_evm.TU.Sc2ySwM_117.3415, AagrBONN_evm.TU.Sc2ySwM_117.272, AagrBONN_evm.TU.Sc2ySwM_368.2294, AagrBONN_evm.TU.Sc2ySwM_344.3771, AagrBONN_evm.TU.Sc2ySwM_362.2637, AagrBONN_evm.TU.Sc2ySwM_228.94, AagrBONN_evm.TU.Sc2ySwM_117.2185, AagrBONN_evm.TU.Sc2ySwM_344.5095, AagrBONN_evm.TU.Sc2ySwM_368.2861,
AagrBONN_evm.TU.Sc2ySwM_117.926, AagrBONN_evm.TU.Sc2ySwM_344.773, AagrBONN_evm.TU.Sc2ySwM_368.2733, AagrBONN_evm.TU.Sc2ySwM_117.12, AagrBONN_evm.TU.Sc2ySwM_362.435, AagrBONN_evm.TU.Sc2ySwM_362.2224, AagrBONN_evm.TU.Sc2ySwM_344.3279, AagrBONN_evm.TU.Sc2ySwM_344.1247, AagrBONN_evm.TU.Sc2ySwM_117.1902

MapMan bin: RNA biosynthesis
Identifier: 15
Child terms with annotated genes: RNA biosynthesis > DNA-dependent RNA polymerase (Pol) complexes (26); RNA biosynthesis > RNA polymerase I-dependent transcription (9); RNA biosynthesis > RNA polymerase II-dependent transcription (145); RNA biosynthesis > RNA polymerase III-dependent transcription (20); RNA biosynthesis > transcriptional regulation (279); RNA biosynthesis > organelle machinery (34)
